Novobiocin biosynthesis - Paraburkholderia phytofirmans PsJN
KEGG pathway bpy00401
Organism: Paraburkholderia phytofirmans PsJN (Prokaryotes > Bacteria > Betaproteobacteria > Paraburkholderia)
Projected from a reference pathway through KEGG orthologs, so not all of it need apply to this organism.
Class: Metabolism > Biosynthesis of other secondary metabolites

## Reactions
* L-Tyrosine <=> 3-(4-Hydroxyphenyl)pyruvate. L-Tyrosine + 2-Oxoglutarate <=> 3-(4-Hydroxyphenyl)pyruvate + L-Glutamate (R00734, EC 2.6.1.57, 2.6.1.9). Catalysed by histidinol-phosphate aminotransferase: Bphyt_3005, Bphyt_0582, Bphyt_3559; aromatic-amino-acid transaminase: Bphyt_5384, Bphyt_1395, Bphyt_6526.
* Prephenate => 3-(4-Hydroxyphenyl)pyruvate. Prephenate + NAD+ <=> 3-(4-Hydroxyphenyl)pyruvate + CO2 + NADH + H+ (R01728, EC 1.3.1.12). Catalysed by prephenate dehydrogenase: Bphyt_3004.

## Compounds on the reference map, across all species
L-Tyrosine; L-Proline; Prephenate; 3-(4-Hydroxyphenyl)pyruvate; Coumermycin A1; Novobiocin; Clorobiocin; 3-Dimethylallyl-4-hydroxyphenylpyruvate; 3-Dimethylallyl-4-hydroxymandelic acid; 3-Dimethylallyl-4-hydroxybenzoate; 3-Dimethylallyl-4-hydroxybenzaldehyde; 3-Dimethylallyl-beta-hydroxy-L-tyrosyl-[pcp]; L-Tyrosyl-[pcp]; beta-Hydroxy-L-tyrosyl-[pcp]; beta-Keto-L-tyrosyl-[pcp]; 2-Hydroxy-beta-keto-L-tyrosyl-[pcp]; 3-Amino-4,7-dihydroxycoumarin; 3-Amino-4,7-dihydroxy-8-chlorocoumarin; L-Prolyl-[pcp]; Chlorobiocic acid; Novclobiocin 105; Novclobiocin 104; Novobiocic acid; Demethyldecarbamoylnovobiocin; Decarbamoylnovobiocin; 3-Methylpyrrole-2,4-dicarboxylic acid; Coumermic acid; Coumermycin D; dTDP-5-dimethyl-L-lyxose; Pyrrole-2-carbonyl-[pcp]; 8-Demethylnovobiocic acid; 5-[[(4,7-Dihydroxy-2-oxo-2H-1-benzopyran-3-yl)amino]carbonyl]-4-methyl-1H-pyrrole-3-carboxylate

## Related pathways
* Arginine and proline metabolism; Phenylalanine, tyrosine and tryptophan biosynthesis; Polyketide sugar unit biosynthesis
